L-proline degradation into L-glutamate in Exophiala dermatitidis NIH/UT8656

Class: Amino-acid degradation. Proteins placed by automatic annotation (unreviewed entries).

Sub-pathway: L-glutamate from L-proline
Step 2 of 2: L-glutamate gamma-semialdehyde dehydrogenase (EC 1.2.1.88). Genes: HMPREF1120_04276 (H6BX81), HMPREF1120_07830 (H6C5J2), HMPREF1120_08536 (H6C904)
  L-glutamate 5-semialdehyde + NAD(+) + H2O = L-glutamate + NADH + 2 H(+) [RHEA:30235]
